One subsystem of ecModel_batch_curated (Yeast-Species-GEMs, ec_Komagataella_pastoris_GEM), a genome-scale metabolic model of Komagataella pastoris: 7 reactions and 3 genes.

reaction | equation | compartment | EC | gene rule | PMID
2-aceto-2-hydroxybutanoate synthase (arm) | 2-oxobutanoate + H+ + pyruvate -> pmet_r_0016 | mitochondrion | - | (ILV6 [C4R141_KOMPG] and ILV2 [C4R783_KOMPG]) or ILV2 [C4R783_KOMPG] | -
2-aceto-2-hydroxybutanoate synthase (No1) | pmet_r_0016 [mitochondrion] + 2.2957e-06 prot_C4R141 [cytoplasm] + 2.2957e-06 prot_C4R783 [cytoplasm] -> (S)-2-acetyl-2-hydroxybutanoate [mitochondrion] + CO2 [mitochondrion] | several | - | ILV6 [C4R141_KOMPG] and ILV2 [C4R783_KOMPG] | -
2-aceto-2-hydroxybutanoate synthase (No2) | pmet_r_0016 [mitochondrion] + 2.2957e-06 prot_C4R783 [cytoplasm] -> (S)-2-acetyl-2-hydroxybutanoate [mitochondrion] + CO2 [mitochondrion] | several | - | ILV2 [C4R783_KOMPG] | -
3-isopropylmalate dehydrogenase (No1) | (2R,3S)-3-isopropylmalate + NAD + 6.9444e-06 prot_C4R3D0 -> (2S)-2-isopropyl-3-oxosuccinate + H+ + NADH | cytoplasm | - | LEU2 [C4R3D0_KOMPG] | -
acetolactate synthase (arm) | H+ + 2 pyruvate -> pmet_r_0097 | mitochondrion | - | (ILV6 [C4R141_KOMPG] and ILV2 [C4R783_KOMPG]) or ILV2 [C4R783_KOMPG] | -
acetolactate synthase (No1) | 4.5914e-06 prot_C4R141 [cytoplasm] + 4.5914e-06 prot_C4R783 [cytoplasm] + pmet_r_0097 [mitochondrion] -> 2-acetyllactic acid [mitochondrion] + CO2 [mitochondrion] | several | - | ILV6 [C4R141_KOMPG] and ILV2 [C4R783_KOMPG] | -
acetolactate synthase (No2) | 4.5914e-06 prot_C4R783 [cytoplasm] + pmet_r_0097 [mitochondrion] -> 2-acetyllactic acid [mitochondrion] + CO2 [mitochondrion] | several | - | ILV2 [C4R783_KOMPG] | -

Subsystem: C5-Branched dibasic acid metabolism